Path2Models BMID000000141477: D-Arginine and D-ornithine metabolism
Organism: Tuber melanosporum (strain Mel28)
3 reactions and 1 gene.
The model assigns no subsystems; reactions are grouped by the KEGG pathway of their KEGG reaction, so a group may be only a fragment of its pathway. Arrows are two-way because the pipeline did not curate directions.

reaction | equation | compartment | EC | gene rule | PMID
D-Ornithine:oxygen oxidoreductase (deaminating) | NH4(+) + 5-amino-2-oxopentanoic acid zwitterion + hydrogen peroxide <=> D-ornithinium(1+) + H2O + dioxygen | intracellular | 1.4.3.3 | GSTUM_00002749001 | -
D-Arginine:oxygen oxidoreductase (deaminating) | D-argininium(1+) + H2O + dioxygen <=> 5-guanidino-2-oxopentanoate + NH4(+) + hydrogen peroxide | intracellular | 1.4.3.3 | GSTUM_00002749001 | -
D-Ornithine:2-oxoglutarate aminotransferase | D-ornithinium(1+) + a 2-oxocarboxylate <=> 5-amino-2-oxopentanoic acid zwitterion + a D-amino acid | intracellular | 2.6.1.21 | GSTUM_00002749001 | -